Pentose phosphate pathway in Halothermothrix orenii H 168

Class: Carbohydrate degradation. Proteins placed by automatic annotation (unreviewed entries).

Sub-pathway: D-glyceraldehyde 3-phosphate and beta-D-fructose 6-phosphate from D-ribose 5-phosphate and D-xylulose 5-phosphate (non-oxidative stage)
Step 2 of 3: transaldolase (EC 2.2.1.2). Genes: tal (Hore_21800, B8D0J0), tal (Hore_03280, B8D1L2)
  D-sedoheptulose 7-phosphate + D-glyceraldehyde 3-phosphate = D-erythrose 4-phosphate + beta-D-fructose 6-phosphate [RHEA:17053]

Sub-pathway: D-ribulose 5-phosphate from D-glucose 6-phosphate (oxidative stage)
Step 1 of 3: glucose-6-phosphate dehydrogenase (NADP(+)) (EC 1.1.1.49); glucose-6-phosphate dehydrogenase [NAD(P)(+)] (EC 1.1.1.363). Genes: zwf (Hore_16270, B8CYK7)
  D-glucose 6-phosphate + NADP(+) = 6-phospho-D-glucono-1,5-lactone + NADPH + H(+) [RHEA:15841]
